MapMan bin: Protein modification > phosphorylation > protein serine/threonine phosphatase superfamily > PPP Fe-Zn-dependent phosphatase families > PP4-class phosphatase complex
Species: Carica papaya
Database: MapMan bin assignment (PLAZA 5.0)
Identifier: 18.4.25.1.3
Parent bin: Protein modification > phosphorylation > protein serine/threonine phosphatase superfamily > PPP Fe-Zn-dependent phosphatase families
Child terms with annotated genes: Protein modification > phosphorylation > protein serine/threonine phosphatase superfamily > PPP Fe-Zn-dependent phosphatase families > PP4-class phosphatase complex > regulatory component PP4R2L (1); Protein modification > phosphorylation > protein serine/threonine phosphatase superfamily > PPP Fe-Zn-dependent phosphatase families > PP4-class phosphatase complex > regulatory component PP4R3 (2)

Protein modification > phosphorylation > protein serine/threonine phosphatase superfamily > PPP Fe-Zn-dependent phosphatase families > PP4-class phosphatase complex > regulatory component PP4R2L (1):
Cpa.g.sc39.77

Protein modification > phosphorylation > protein serine/threonine phosphatase superfamily > PPP Fe-Zn-dependent phosphatase families > PP4-class phosphatase complex > regulatory component PP4R3 (2):
Cpa.g.sc9.90, Cpa.g.sc9.91
